AMP biosynthesis via de novo pathway in Clostridium intestinale URNW

Class: Purine metabolism. Proteins placed by automatic annotation (unreviewed entries).

Sub-pathway: AMP from IMP
Step 1 of 2: adenylosuccinate synthase (EC 6.3.4.4). Genes: purA (CINTURNW_4162, U2MZG3)
  IMP + L-aspartate + GTP = N(6)-(1,2-dicarboxyethyl)-AMP + GDP + phosphate + 2 H(+) [RHEA:15753]
Step 2 of 2: adenylosuccinate lyase (EC 4.3.2.2). Genes: CINTURNW_2083 (U2NPB3)
  N(6)-(1,2-dicarboxyethyl)-AMP = fumarate + AMP [RHEA:16853]
  (2S)-2-[5-amino-1-(5-phospho-beta-D-ribosyl)imidazole-4-carboxamido]succinate = 5-amino-1-(5-phospho-beta-D-ribosyl)imidazole-4-carboxamide + fumarate [RHEA:23920]
